Organism: Aphis glycines. Proteins placed by automatic annotation (unreviewed entries).

Sub-pathway: CTP from UDP
Step 2 of 2: CTP synthase (glutamine hydrolyzing) (EC 6.3.4.2). Genes: AGLY_005800 (A0A6G0TRY1)
  UTP + L-glutamine + ATP + H2O = CTP + L-glutamate + ADP + phosphate + 2 H(+) [RHEA:26426]

Pathway: CTP biosynthesis via de novo pathway (pyrimidine metabolism) in Aphis glycines.
